Phosphatidylethanolamine biosynthesis in Hathewaya proteolytica DSM 3090

Class: Phospholipid metabolism. Proteins placed by automatic annotation (unreviewed entries).

Sub-pathway: phosphatidylethanolamine from CDP-diacylglycerol
Step 2 of 2: phosphatidylserine decarboxylase (EC 4.1.1.65). Genes: psd (SAMN02745248_02526, A0A1M6SDJ3)
  a 1,2-diacyl-sn-glycero-3-phospho-L-serine + H(+) = a 1,2-diacyl-sn-glycero-3-phosphoethanolamine + CO2 [RHEA:20828]
